methylsalicylate biosynthesis

Organism: Panicum virgatum
Source: SwitchgrassCyc enzyme list, placed on PMN pathways by enzyme name (computationally predicted pathway/genome database)

Identifier: PWY18C3-22
Pathway class: Salicylate Biosynthesis
Linked pathways: methylsalicylate -> methylsalicylate degradation -> phenylpropanoid volatiles glycoconjugation (tomato); salicylate -> salicylate biosynthesis II
Expected taxonomic range: Magnoliopsida
Expected taxonomic range: Magnoliopsida
References: PMID 9881368, 24692651, 23955880, 26197563, 16222805, 11960742, 20462477, 23383981, 12921438, 8880210, 17810266, 15283665, 17904410, 17916738, 17916698, 19131332, 21311035, 20070566, 20059742

Summary (from the reference record of this pathway):
The organic volatile methylsalicylate is one of the more than 400 identified volatile organic compounds (VOCs) in plants detected so far [PMID 9881368] which play important roles in defining taste and aroma in fruits such as tomato [PMID 24692651]. But VOCs also represent compounds involved in plant defense through luring predators to plants preyed on by pests [PMID 23955880, 26197563, 16222805] and reproductive biology by attracting pollinators [PMID 11960742, 20462477, 23383981, 12921438]. Although hundreds of VOCs have been found in tomato, methylsalicylate belongs to the few aroma and flavor forming volatile compounds which are above the range of olfactory threshold perceivable by humans. Methylsalicylate is the principal compound (98%) found in essential oil of the perennial plant wintergreen (Gaultheria procumbens) and has been frequently used as food and medicinal additive claimed to have contributed to a drop in cardiovascular mortality in the United States. On the other side, methylsalicylate has also been under investigation because of potential poisoning effects on humans [PMID 8880210]. The catalyzing enzyme, i.e. salicylate 1-O-methyltransferase has been first characterized from Clarkia breweri which is also a member of a new methyltransferase family referred to as SABATH. Salicylate is known as an hormone that is involved in systemic disease resistant in plants, also referred to as systemic acquired resistance (SAR) [PMID 17810266, 15283665, 17904410] but growing evidence points to methylsalicylate as the transmitted signal [PMID 17916738, 17916698, 19131332, 21311035]. However, in order to initiate SAR methylsalicylate must be converted back to salicylate at the target location because in many cases O-methylester of plant hormones have been shown to be ineffective (see methylsalicylate degradation). In tomato, a cDNA encoding a salicylate O-methyltransferase (SAMT1) has been identified, cloned and expressed in E. coli and subsequently subjected to biochemical assays to determine catalytic properties of the enzyme [PMID 20070566]. It could be demonstrated that the SAMT1 encoded protein was very specific for salicylate forming methylsalicylate, hence acting as a salicylate 1-O-methyltransferase. This finding was confirmed by in vivo experiments with sense and antisense transgenic plants either producing significantly more methylsalicylate than control plants or significantly less of the methylsalicylate product [PMID 20070566]. In addition, silencing SAMT1 resulted in a higher infection rate by spider mites (Tetranychus urticae) in tomato because this plant pest became virtually undetectable for their predators. The switching-off of SAMT1 also made tomato plants more prone towards the root fungus Fusarium oxysporum indicating that SAMT1 and its encoded enzyme is able to interfere with direct and indirect plant defense reactions [PMID 20059742].

Reactions in order:
1. S-adenosyl-L-methionine + salicylate => methylsalicylate + S-adenosyl-L-homocysteine (EC 2.1.1.274; RXN-6723)
   enzyme: salicylate 1-O-methyltransferase, encoded by Pavir.4KG194300, Pavir.4KG193800, Pavir.6NG092606, Pavir.1NG462219, Pavir.5NG448700, Pavir.6KG099100, Pavir.5KG496100, Pavir.5KG499000, Pavir.4NG108000

Genes (9): Pavir.4KG194300, Pavir.4KG193800, Pavir.6NG092606, Pavir.1NG462219, Pavir.5NG448700, Pavir.6KG099100, Pavir.5KG496100, Pavir.5KG499000, Pavir.4NG108000
